Organism: Microcystis aeruginosa NIES-843, genome GCF_000010625.1 (Cyanobacteriota); 10 of 16 orthologous groups of one pathway present.

- RsmA, 16S rRNA A1518 and A1519 N6-dimethyltransferase RsmA/KsgA/DIM1 (COG0030; EC 2.1.1.182): MAE_RS02085 (WP_012264106.1, 268 aa)
- RsmB, 16S rRNA C967 or C1407 C5-methylase, RsmB/RsmF family (COG0144; EC 2.1.1.176): MAE_RS22745 (WP_012267617.1, 450 aa)
- RsmD, 16S rRNA G966 N2-methylase RsmD (COG0742; EC 2.1.1.171): MAE_RS07495 (WP_002798774.1, 181 aa)
- RsmE, 16S rRNA U1498 N3-methylase RsmE (COG1385; EC 2.1.1.193): MAE_RS13785 (WP_041804121.1, 233 aa)
- RsmG, 16S rRNA G527 N7-methylase RsmG (COG0357; EC 2.1.1.170): MAE_RS23295 (WP_012267707.1, 225 aa)
- RmsH, 16S rRNA C1402 N4-methylase RsmH (COG0275; EC 2.1.1.199): MAE_RS13270 (WP_012266024.1, 292 aa)
- RsmI, 16S rRNA C1402 (ribose-2'-O) methylase RsmI (COG0313; EC 2.1.1.198): MAE_RS22270 (WP_012267542.1, 279 aa)
- RimM, 16S rRNA maturation factor RimM (COG0806): MAE_RS06050 (WP_002795455.1, 192 aa)
- RsuA, 16S rRNA U516 or 23S rRNA U2605 pseudouridylate synthase RsuA (COG1187; EC 5.4.99.19): MAE_RS07665 (WP_002751273.1, 194 aa), MAE_RS16175 (WP_012266544.1, 248 aa)
- YbeY, 16S rRNA maturation RNase YbeY (COG0319): MAE_RS17150 (WP_002739052.1, 170 aa)
Not found in this genome: RsmC (COG2813), IMP4 (COG2136), Nop10 (COG2260), Tsr3 (COG2042), GAR1 (COG3277), RlmE (COG0293)

Pathway or system: 16S rRNA modification.
